Multi-process regulation > Programmed Cell Death (PCD) system > CPR5-CKI signalling pathway
Triticum dicoccoides, MapMan bin assignment (PLAZA 5.0)

Identifier: 27.2.9
Parent bin: Multi-process regulation > Programmed Cell Death (PCD) system
Child terms with annotated genes: Multi-process regulation > Programmed Cell Death (PCD) system > CPR5-CKI signalling pathway > regulatory nucleoporin (CPR5) (4)

Multi-process regulation > Programmed Cell Death (PCD) system > CPR5-CKI signalling pathway > regulatory nucleoporin (CPR5) (4):
TRIDC3AG060210, TRIDC3BG068030, TRIDC6AG049060, TRIDC6BG057380
